Glutathione metabolism in Fusarium vanettenii 77-13-4

Class: Sulfur metabolism. Proteins placed by automatic annotation (unreviewed entries).

Member: glutathione gamma-glutamate hydrolase (EC 3.4.19.13); gamma-glutamyltransferase (EC 2.3.2.2). Genes: NECHADRAFT_93304 (C7Z0V7)
  an S-substituted glutathione + H2O = an S-substituted L-cysteinylglycine + L-glutamate [RHEA:59468]
  an N-terminal (5-L-glutamyl)-[peptide] + an alpha-amino acid = 5-L-glutamyl amino acid + an N-terminal L-alpha-aminoacyl-[peptide] [RHEA:23904]
  glutathione + H2O = L-cysteinylglycine + L-glutamate [RHEA:28807]
Member: glutathione gamma-glutamate hydrolase (EC 3.4.19.13); gamma-glutamyltransferase (EC 2.3.2.2). Genes: NECHADRAFT_96628 (C7ZNT8)
  an S-substituted glutathione + H2O = an S-substituted L-cysteinylglycine + L-glutamate [RHEA:59468]
  glutathione + H2O = L-cysteinylglycine + L-glutamate [RHEA:28807]
  an N-terminal (5-L-glutamyl)-[peptide] + an alpha-amino acid = 5-L-glutamyl amino acid + an N-terminal L-alpha-aminoacyl-[peptide] [RHEA:23904]
